L-tryptophan biosynthesis in Micromonospora sediminicola

Class: Amino-acid biosynthesis. Proteins placed by automatic annotation (unreviewed entries).

Sub-pathway: L-tryptophan from chorismate
Step 1 of 5: anthranilate synthase (EC 4.1.3.27). Genes: trpE (GA0070622_2358, A0A1A9B8R2)
  chorismate + L-glutamine = anthranilate + pyruvate + L-glutamate + H(+) [RHEA:21732]
Step 2 of 5: anthranilate phosphoribosyltransferase (EC 2.4.2.18). Genes: trpD (GA0070622_2215, A0A1A9B808), trpD (GA0070622_2732, A0A1A9B9H7)
  N-(5-phospho-beta-D-ribosyl)anthranilate + diphosphate = 5-phospho-alpha-D-ribose 1-diphosphate + anthranilate [RHEA:11768]
Step 4 of 5: indole-3-glycerol-phosphate synthase (EC 4.1.1.48). Genes: trpC (GA0070622_2361, A0A1A9B900)
  1-(2-carboxyphenylamino)-1-deoxy-D-ribulose 5-phosphate + H(+) = (1S,2R)-1-C-(indol-3-yl)glycerol 3-phosphate + CO2 + H2O [RHEA:23476]
Step 5 of 5: tryptophan synthase (EC 4.2.1.20). Genes: trpB (GA0070622_2362, A0A1A9B8C9), trpA (GA0070622_2363, A0A1A9B8R7), trpB (GA0070622_3073, A0A1A9BAG6)
  (1S,2R)-1-C-(indol-3-yl)glycerol 3-phosphate + L-serine = D-glyceraldehyde 3-phosphate + L-tryptophan + H2O [RHEA:10532]
